Pathway: Pentose phosphate pathway - Silene latifolia (white campion)
KEGG pathway slaf00030
Organism: Silene latifolia (white campion) (Eukaryotes > Plants > Eudicots > Pink family)
The steps and any description are KEGG's general ones. This genome's genes are matched to them by orthology.
Only part of this genome's gene assignments is listed here.
Class: Metabolism > Carbohydrate metabolism

## Reactions
  beta-D-Glucose 6-phosphate => D-Glucono-1,5-lactone 6-phosphate. beta-D-Glucose 6-phosphate + NADP+ <=> D-Glucono-1,5-lactone 6-phosphate + NADPH + H+ (R02736, EC 1.1.1.363, 1.1.1.49). Catalysed by glucose-6-phosphate 1-dehydrogenase: 141610759.
  beta-D-Glucose 6-phosphate => D-Glucono-1,5-lactone 6-phosphate. beta-D-Glucose 6-phosphate + NAD+ <=> D-Glucono-1,5-lactone 6-phosphate + NADH + H+ (R10907, EC 1.1.1.363). Catalysed by glucose-6-phosphate 1-dehydrogenase: 141610759.
  D-Ribose 5-phosphate + D-Xylulose 5-phosphate <=> Sedoheptulose 7-phosphate + D-Glyceraldehyde 3-phosphate. Sedoheptulose 7-phosphate + D-Glyceraldehyde 3-phosphate <=> D-Ribose 5-phosphate + D-Xylulose 5-phosphate (R01641, EC 2.2.1.1). Catalysed by transketolase: 141656555.
  D-Erythrose 4-phosphate + D-Xylulose 5-phosphate <=> D-Fructose 6-phosphate + D-Glyceraldehyde 3-phosphate. D-Fructose 6-phosphate + D-Glyceraldehyde 3-phosphate <=> D-Erythrose 4-phosphate + D-Xylulose 5-phosphate (R01067, EC 2.2.1.1). Catalysed by transketolase: 141656555.
  D-Fructose 6-phosphate <=> alpha-D-Glucose 6-phosphate. alpha-D-Glucose 6-phosphate <=> D-Fructose 6-phosphate (R13199, EC 5.3.1.9). Catalysed by glucose-6-phosphate isomerase: 141639344.
  alpha-D-Glucose 6-phosphate <=> beta-D-Glucose 6-phosphate (R02739, EC 5.3.1.9). Catalysed by glucose-6-phosphate isomerase: 141639344.
  D-Fructose 6-phosphate => D-Fructose 1,6-bisphosphate. ATP + D-Fructose 6-phosphate <=> ADP + D-Fructose 1,6-bisphosphate (R00756, EC 2.7.1.11). Catalysed by 6-phosphofructokinase 1: 141597252, 141646268.
  D-Fructose 1,6-bisphosphate <=> D-Glyceraldehyde 3-phosphate. D-Fructose 1,6-bisphosphate <=> Glycerone phosphate + D-Glyceraldehyde 3-phosphate (R01068, EC 4.1.2.13). Catalysed by fructose-bisphosphate aldolase, class I: 141586898, 141600484, 141633375, 141642853, 141647622.
  D-Glyceraldehyde 3-phosphate => 3-Phospho-D-glycerate. D-Glyceraldehyde 3-phosphate + NADP+ + H2O <=> 3-Phospho-D-glycerate + NADPH + H+ (R01058, EC 1.2.1.9). Catalysed by glyceraldehyde-3-phosphate dehydrogenase (NADP+): 141600242.
  alpha-D-Glucose 6-phosphate <=> beta-D-Fructose 6-phosphate (R02740, EC 5.3.1.9). Catalysed by glucose-6-phosphate isomerase: 141639344.
  D-Gluconic acid => 6-Phospho-D-gluconate. ATP + D-Gluconic acid <=> ADP + 6-Phospho-D-gluconate (R01737, EC 2.7.1.12). Catalysed by gluconokinase: 141657172.
  alpha-D-Ribose 1-phosphate <=> D-Ribose 5-phosphate (R01057, EC 5.4.2.2). Catalysed by phosphoglucomutase: 141643897.

## Modules complete in this genome
  Pentose phosphate pathway, non-oxidative phase, fructose-6P => ribose-5P (M00007)
